# Lysine degradation - Streptomyces marincola
KEGG pathway smao00310
Organism: Streptomyces marincola (Prokaryotes > Bacteria > Actinomycetota > Streptomyces)
Derived from the reference map by orthology, which does not show that the pathway is active here.
Class: Metabolism > Amino acid metabolism

Lysine degradation, bacteria, L-lysine => succinate (module M00956, partly present)
Step 1: L-Lysine => Cadaverine. Reaction R00462. No gene is listed for this step.
Step 2: Cadaverine => 5-Aminopentanal. Cadaverine + 2-Oxoglutarate <=> 5-Aminopentanal + L-Glutamate (R12214, EC 2.6.1.82). Catalysed by putrescine aminotransferase: CAG99_08020.
Step 3: 5-Aminopentanal => 5-Aminopentanoate. Reaction R12215. No gene is listed for this step.
Step 4: 5-Aminopentanoate <=> 5-Oxopentanoate. 5-Aminopentanoate + 2-Oxoglutarate <=> 5-Oxopentanoate + L-Glutamate (R02274, EC 2.6.1.48). Catalysed by 4-aminobutyrate aminotransferase / (S)-3-amino-2-methylpropionate transaminase / 5-aminovalerate transaminase: CAG99_04620.
Step 5: 5-Oxopentanoate <=> Glutarate. 5-Oxopentanoate + NAD+ + H2O <=> Glutarate + NADH + H+ (R02401, EC 1.2.1.20). Catalysed by succinate-semialdehyde dehydrogenase / glutarate-semialdehyde dehydrogenase: gabD2 (CAG99_09075).
Step 6: Glutarate + 2-Oxoglutarate => (S)-2-Hydroxyglutarate + Succinate. Reaction R12216. No gene is listed for this step.
Step 7: (S)-2-Hydroxyglutarate => 2-Oxoglutarate. (S)-2-Hydroxyglutarate + Quinone <=> 2-Oxoglutarate + Hydroquinone (R12217, EC 1.1.5.13). Catalysed by (S)-2-hydroxyglutarate dehydrogenase: CAG99_15260.

Further reactions
Glutaryl-CoA => Crotonoyl-CoA. Glutaryl-CoA + Electron-transferring flavoprotein <=> Crotonoyl-CoA + Reduced electron-transferring flavoprotein + CO2 (R02488, EC 1.3.8.6). Catalysed by glutaryl-CoA dehydrogenase: CAG99_23965.
Crotonoyl-CoA => (S)-3-Hydroxybutanoyl-CoA. (S)-3-Hydroxybutanoyl-CoA <=> Crotonoyl-CoA + H2O (R03026, EC 4.2.1.17). Catalysed by 3-hydroxyacyl-CoA dehydrogenase / enoyl-CoA hydratase / 3-hydroxybutyryl-CoA epimerase: CAG99_01655.
(S)-3-Hydroxybutanoyl-CoA <=> Acetoacetyl-CoA. (S)-3-Hydroxybutanoyl-CoA + NAD+ <=> Acetoacetyl-CoA + NADH + H+ (R01975, EC 1.1.1.35). Catalysed by 3-hydroxyacyl-CoA dehydrogenase / enoyl-CoA hydratase / 3-hydroxybutyryl-CoA epimerase: CAG99_01655.
Acetoacetyl-CoA => Acetyl-CoA. 2 Acetyl-CoA <=> CoA + Acetoacetyl-CoA (R00238, EC 2.3.1.9). Catalysed by acetyl-CoA C-acetyltransferase: CAG99_01660, CAG99_02475, CAG99_05675, CAG99_17075.
Enzyme N6-(dihydrolipoyl)lysine => Enzyme N6-(lipoyl)lysine. Enzyme N6-(dihydrolipoyl)lysine + NAD+ <=> Enzyme N6-(lipoyl)lysine + NADH + H+ (R07618, EC 1.8.1.4). Catalysed by dihydrolipoyl dehydrogenase: CAG99_11750, CAG99_22290.
4-Trimethylammoniobutanal => 4-Trimethylammoniobutanoate. 4-Trimethylammoniobutanal + NAD+ + H2O <=> 4-Trimethylammoniobutanoate + NADH + H+ (R03283, EC 1.2.1.3). Catalysed by aldehyde dehydrogenase (NAD+): CAG99_08675.
